One subsystem of Gut microbiome atlas model msp_0642, a genome-scale metabolic model of Proteobacteria bacterium CAG:495 (metagenomic species pangenome msp_0642): 5 reactions.
The model file names no subsystems; reactions are grouped by the subsystem or pathway that their identifiers have in BiGG, VMH, KEGG or MetaCyc, so a group may be only a fragment of its pathway.

reaction | equation | compartment | EC | gene rule | PMID
Glycolate:NAD+ oxidoreductase | NADH + Glyoxalate + H+ => NAD + Glycolate | cytosol | 1.1.1.26, 1.1.1.29 | - | -
glycine synthase | NAD + Glycine + Tetrahydrofolate <=> NADH + CO2 + NH3 + 5-10-Methylenetetrahydrofolate | cytosol | 2.1.2.10 | - | -
2-Phosphoglycolate phosphohydrolase | H2O + 2-Phosphoglycolate => Phosphate + H+ + Glycolate | cytosol | 3.1.3.18 | - | -
Glycol:NAD+ oxidoreductase | NAD + 1,2-Ethanediol <=> NADH + H+ + Glycolaldehyde | cytosol | 1.1.1.77 | - | -
L-Glutamate:ferredoxin oxidoreductase (transaminating) | 2-Oxoglutarate + L-Glutamine + 2 H+ + 2 Reducedferredoxin => 2 L-Glutamate + 2 Oxidizedferredoxin | cytosol | 1.4.7.1 | - | -

Subsystem: Glyoxylate and dicarboxylate metabolism